# Protein modification > phosphorylation > TKL protein kinase superfamily > receptor-like protein kinase (RLCK-V)

Organism: Physcomitrium patens
Source: MapMan bin assignment (MapMan store resource 542)

Genes assigned to this bin (2):
- pp3c2_16610v3.1
- pp3c1_20580v3.1

Identifier: 18.4.1.35
Parent bin: Protein modification > phosphorylation > TKL protein kinase superfamily
